A KEGG organism pathway
Organism: Asterias amurensis (Northern Pacific seastar) (Eukaryotes > Animals > other Deuterostomes > Echinoderms)
Genes are placed on KEGG's reference pathway by orthology. The organism may not use every step.
Only part of this genome's gene assignments is listed here.

[Reaction sequence 1]
1. 2-Oxoglutarate + Enzyme N6-(lipoyl)lysine => [Dihydrolipoyllysine-residue succinyltransferase] S-succinyldihydrolipoyllysine. 2-Oxoglutarate + Thiamin diphosphate <=> 3-Carboxy-1-hydroxypropyl-ThPP + CO2 (R00621, EC 1.2.4.2). Catalysed by 2-oxoglutarate dehydrogenase E1 component: 139953272. Then: 3-Carboxy-1-hydroxypropyl-ThPP + Enzyme N6-(lipoyl)lysine <=> [Dihydrolipoyllysine-residue succinyltransferase] S-succinyldihydrolipoyllysine + Thiamin diphosphate (R03316, EC 1.2.4.2). Catalysed by 2-oxoglutarate dehydrogenase E1 component: 139953272. Alternatively: 2-Oxoglutarate + Enzyme N6-(lipoyl)lysine <=> [Dihydrolipoyllysine-residue succinyltransferase] S-succinyldihydrolipoyllysine + CO2 (R01700, EC 1.2.4.2). Catalysed by 2-oxoglutarate dehydrogenase E1 component: 139953272.
2. [Dihydrolipoyllysine-residue succinyltransferase] S-succinyldihydrolipoyllysine <=> Succinyl-CoA + Enzyme N6-(dihydrolipoyl)lysine. Succinyl-CoA + Enzyme N6-(dihydrolipoyl)lysine <=> CoA + [Dihydrolipoyllysine-residue succinyltransferase] S-succinyldihydrolipoyllysine (R02570, EC 2.3.1.61). Catalysed by 2-oxoglutarate dehydrogenase E2 component (dihydrolipoamide succinyltransferase): 139937857.
3. Enzyme N6-(dihydrolipoyl)lysine <=> Enzyme N6-(lipoyl)lysine. Enzyme N6-(dihydrolipoyl)lysine + NAD+ <=> Enzyme N6-(lipoyl)lysine + NADH + H+ (R07618, EC 1.8.1.4). Catalysed by dihydrolipoyl dehydrogenase: 139951567.
4. Succinyl-CoA <=> Succinate. GTP + Succinate + CoA <=> GDP + Orthophosphate + Succinyl-CoA (R00432, EC 6.2.1.4). Catalysed by succinyl-CoA synthetase alpha subunit: 139940934. Alternatively: ITP + Succinate + CoA <=> IDP + Orthophosphate + Succinyl-CoA (R00727, EC 6.2.1.4). Catalysed by succinyl-CoA synthetase alpha subunit: 139940934.
5. Succinate <=> Fumarate. Quinone + Succinate <=> Hydroquinone + Fumarate (R02164, EC 1.3.5.1). Catalysed by succinate dehydrogenase (ubiquinone) flavoprotein subunit: 139949844; succinate dehydrogenase (ubiquinone) iron-sulfur subunit: 139951109; succinate dehydrogenase (ubiquinone) cytochrome b560 subunit: 139951719; succinate dehydrogenase (ubiquinone) membrane anchor subunit: 139951318.
6. Fumarate <=> (S)-Malate. (S)-Malate <=> Fumarate + H2O (R01082, EC 4.2.1.2). Catalysed by fumarate hydratase, class I: 139950887; fumarate hydratase, class II: 139933938.
7. (S)-Malate <=> Oxaloacetate. (S)-Malate + NAD+ <=> Oxaloacetate + NADH + H+ (R00342, EC 1.1.1.37). Catalysed by malate dehydrogenase: 139946119; malate dehydrogenase: 139938191.

[Reaction sequence 2]
1. Oxaloacetate + Acetyl-CoA <=> Citrate. Citrate + CoA <=> Acetyl-CoA + H2O + Oxaloacetate (R00351, EC 2.3.3.1). Catalysed by citrate synthase: 139949088.
2. Citrate <=> Isocitrate. Citrate <=> cis-Aconitate + H2O (R01325, EC 4.2.1.3). Catalysed by aconitate hydratase: 139943912. Then: Isocitrate <=> cis-Aconitate + H2O (R01900, EC 4.2.1.3). Catalysed by aconitate hydratase: 139943912. Alternatively: Citrate <=> Isocitrate (R01324, EC 4.2.1.3). Catalysed by aconitate hydratase: 139943912.
3. Isocitrate => 2-Oxoglutarate. Isocitrate + NADP+ <=> Oxalosuccinate + NADPH + H+ (R01899, EC 1.1.1.42). Catalysed by isocitrate dehydrogenase: 139942840. Then: Oxalosuccinate <=> 2-Oxoglutarate + CO2 (R00268, EC 1.1.1.42). Catalysed by isocitrate dehydrogenase: 139942840. Alternatively: Isocitrate + NADP+ <=> 2-Oxoglutarate + CO2 + NADPH + H+ (R00267, EC 1.1.1.42). Catalysed by isocitrate dehydrogenase: 139942840.

[Reaction sequence 3]
1. Pyruvate + Thiamin diphosphate => 2-(alpha-Hydroxyethyl)thiamine diphosphate. Pyruvate + Thiamin diphosphate <=> 2-(alpha-Hydroxyethyl)thiamine diphosphate + CO2 (R00014, EC 1.2.4.1). Catalysed by pyruvate dehydrogenase E1 component subunit alpha: 139947487; pyruvate dehydrogenase E1 component subunit beta: 139933826.
2. 2-(alpha-Hydroxyethyl)thiamine diphosphate + Enzyme N6-(lipoyl)lysine <=> [Dihydrolipoyllysine-residue acetyltransferase] S-acetyldihydrolipoyllysine + Thiamin diphosphate (R03270, EC 1.2.4.1). Catalysed by pyruvate dehydrogenase E1 component subunit alpha: 139947487; pyruvate dehydrogenase E1 component subunit beta: 139933826.
3. [Dihydrolipoyllysine-residue acetyltransferase] S-acetyldihydrolipoyllysine <=> Acetyl-CoA + Enzyme N6-(dihydrolipoyl)lysine. Acetyl-CoA + Enzyme N6-(dihydrolipoyl)lysine <=> CoA + [Dihydrolipoyllysine-residue acetyltransferase] S-acetyldihydrolipoyllysine (R02569, EC 2.3.1.12). Catalysed by pyruvate dehydrogenase E2 component (dihydrolipoyllysine-residue acetyltransferase): 139949637.
- Alternative to steps 1-3: Pyruvate => Acetyl-CoA. Pyruvate + CoA + NAD+ <=> Acetyl-CoA + CO2 + NADH + H+ (R00209, EC 1.2.1.104). Catalysed by pyruvate dehydrogenase E1 component subunit alpha: 139947487; pyruvate dehydrogenase E1 component subunit beta: 139933826; dihydrolipoyl dehydrogenase: 139951567; pyruvate dehydrogenase E2 component (dihydrolipoyllysine-residue acetyltransferase): 139949637.
4. Enzyme N6-(dihydrolipoyl)lysine <=> Enzyme N6-(lipoyl)lysine. Reaction R07618 (139951567), as in step 3 of reaction sequence 1.

[Further reactions]
- Oxaloacetate => Phosphoenolpyruvate. GTP + Oxaloacetate <=> GDP + Phosphoenolpyruvate + CO2 (R00431, EC 4.1.1.32). Catalysed by phosphoenolpyruvate carboxykinase (GTP): 139934430.
- Oxaloacetate => Phosphoenolpyruvate. ITP + Oxaloacetate <=> IDP + Phosphoenolpyruvate + CO2 (R00726, EC 4.1.1.32). Catalysed by phosphoenolpyruvate carboxykinase (GTP): 139934430.
- Pyruvate => Oxaloacetate. ATP + Pyruvate + HCO3- <=> ADP + Orthophosphate + Oxaloacetate (R00344, EC 6.4.1.1). Catalysed by pyruvate carboxylase: 139941545.

Name of this pathway: Citrate cycle (TCA cycle) - Asterias amurensis (Northern Pacific seastar)
KEGG pathway aamu00020
Class: Metabolism > Carbohydrate metabolism

[Modules complete in this genome]
- Citrate cycle, first carbon oxidation, oxaloacetate => 2-oxoglutarate (M00010)
- Citrate cycle, second carbon oxidation, 2-oxoglutarate => oxaloacetate (M00011)
- Gluconeogenesis, oxaloacetate => fructose-6P (M00003)
- Pyruvate oxidation, pyruvate => acetyl-CoA (M00307)
